# Amino acid metabolism > biosynthesis > shikimate family > shikimate pathway > shikimate kinase

Organism: Carica papaya
Source: MapMan bin assignment (PLAZA 5.0)

Genes assigned to this bin (2):
- Cpa.g.sc191.4
- Cpa.g.sc70.100

Identifier: 4.1.5.1.4
Parent bin: Amino acid metabolism > biosynthesis > shikimate family > shikimate pathway
